Pentose phosphate pathway in Pseudoclavibacter terrae

Class: Carbohydrate degradation. Proteins placed by automatic annotation (unreviewed entries).

Sub-pathway: D-glyceraldehyde 3-phosphate and beta-D-fructose 6-phosphate from D-ribose 5-phosphate and D-xylulose 5-phosphate (non-oxidative stage)
Step 2 of 3: transaldolase (EC 2.2.1.2). Genes: tal (F8O03_08375, A0A7J5B3C5)
  D-sedoheptulose 7-phosphate + D-glyceraldehyde 3-phosphate = D-erythrose 4-phosphate + beta-D-fructose 6-phosphate [RHEA:17053]

Sub-pathway: D-ribulose 5-phosphate from D-glucose 6-phosphate (oxidative stage)
Step 1 of 3: glucose-6-phosphate dehydrogenase (NADP(+)) (EC 1.1.1.49); glucose-6-phosphate dehydrogenase [NAD(P)(+)] (EC 1.1.1.363). Genes: zwf (F8O03_08385, A0A7J5B314)
  D-glucose 6-phosphate + NADP(+) = 6-phospho-D-glucono-1,5-lactone + NADPH + H(+) [RHEA:15841]
Step 2 of 3: 6-phosphogluconolactonase (EC 3.1.1.31). Genes: pgl (F8O03_08395, A0A7J5B323)
  6-phospho-D-glucono-1,5-lactone + H2O = 6-phospho-D-gluconate + H(+) [RHEA:12556]
Step 3 of 3: phosphogluconate dehydrogenase (NADP(+)-dependent, decarboxylating) (EC 1.1.1.44). Genes: gndA (F8O03_04460, A0A7J5B645)
  6-phospho-D-gluconate + NADP(+) = D-ribulose 5-phosphate + CO2 + NADPH [RHEA:10116]
